Pentose phosphate pathway - Lactuca sativa (garden lettuce)
KEGG pathway lsv00030
Organism: Lactuca sativa (garden lettuce) (Eukaryotes > Plants > Eudicots > Daisy family)
The steps and any description are KEGG's general ones. This genome's genes are matched to them by orthology.
Class: Metabolism > Carbohydrate metabolism

Pentose phosphate pathway (Pentose phosphate cycle) (module M00004, complete in this genome):
Step 1: beta-D-Glucose 6-phosphate => D-Glucono-1,5-lactone 6-phosphate. beta-D-Glucose 6-phosphate + NADP+ <=> D-Glucono-1,5-lactone 6-phosphate + NADPH + H+ (R02736, EC 1.1.1.363, 1.1.1.49). Catalysed by glucose-6-phosphate 1-dehydrogenase: 111898143, 111889827, G6PD1 (111900469). Alternatively: beta-D-Glucose 6-phosphate + NAD+ <=> D-Glucono-1,5-lactone 6-phosphate + NADH + H+ (R10907, EC 1.1.1.363). Catalysed by glucose-6-phosphate 1-dehydrogenase: 111898143, 111889827, G6PD1.
Step 2: D-Glucono-1,5-lactone 6-phosphate => 6-Phospho-D-gluconate. D-Glucono-1,5-lactone 6-phosphate + H2O <=> 6-Phospho-D-gluconate (R02035, EC 3.1.1.31). Catalysed by 6-phosphogluconolactonase: 111892952, 111892955, PGL1 (111912973), 111903406.
Step 3: 6-Phospho-D-gluconate => D-Ribulose 5-phosphate. 6-Phospho-D-gluconate + NADP+ <=> D-Ribulose 5-phosphate + CO2 + NADPH + H+ (R01528, EC 1.1.1.44). Catalysed by 6-phosphogluconate dehydrogenase: LOC111918769 (111918769), LOC111876659 (111876659). Alternatively: 6-Phospho-D-gluconate + NAD+ <=> D-Ribulose 5-phosphate + CO2 + NADH + H+ (R10221, EC 1.1.1.343). Catalysed by 6-phosphogluconate dehydrogenase: LOC111918769, LOC111876659.
Step 4: D-Ribulose 5-phosphate <=> D-Xylulose 5-phosphate (R01529, EC 5.1.3.1). Catalysed by ribulose-phosphate 3-epimerase: 111912179, 111912872, 111916739.
Step 5: From the product of step 3: D-Ribulose 5-phosphate <=> D-Ribose 5-phosphate. D-Ribose 5-phosphate <=> D-Ribulose 5-phosphate (R01056, EC 5.3.1.6). Catalysed by ribose 5-phosphate isomerase A: LOC111912585 (111912585), LOC111905483 (111905483), LOC111911291 (111911291), EMB3119 (111904403), 128129551.
Step 6: D-Ribose 5-phosphate + D-Xylulose 5-phosphate <=> Sedoheptulose 7-phosphate + D-Glyceraldehyde 3-phosphate. Sedoheptulose 7-phosphate + D-Glyceraldehyde 3-phosphate <=> D-Ribose 5-phosphate + D-Xylulose 5-phosphate (R01641, EC 2.2.1.1). Catalysed by transketolase: 111921640, 111876927.
Step 7: Sedoheptulose 7-phosphate + D-Glyceraldehyde 3-phosphate <=> D-Erythrose 4-phosphate + D-Fructose 6-phosphate (R08575, EC 2.2.1.2). Catalysed by transaldolase: TRA2 (111912341), 111903873.
Step 8: D-Erythrose 4-phosphate + D-Xylulose 5-phosphate <=> D-Fructose 6-phosphate + D-Glyceraldehyde 3-phosphate. D-Fructose 6-phosphate + D-Glyceraldehyde 3-phosphate <=> D-Erythrose 4-phosphate + D-Xylulose 5-phosphate (R01067, EC 2.2.1.1). Catalysed by transketolase: 111921640, 111876927.
Step 9: D-Fructose 6-phosphate <=> alpha-D-Glucose 6-phosphate. alpha-D-Glucose 6-phosphate <=> D-Fructose 6-phosphate (R13199, EC 5.3.1.9). Catalysed by glucose-6-phosphate isomerase: 111890295, PGI1 (111913409).
Step 10: alpha-D-Glucose 6-phosphate <=> beta-D-Glucose 6-phosphate (R02739, EC 5.3.1.9). Catalysed by glucose-6-phosphate isomerase: 111890295, PGI1.

Further reactions:
D-Fructose 6-phosphate => D-Fructose 1,6-bisphosphate. ATP + D-Fructose 6-phosphate <=> ADP + D-Fructose 1,6-bisphosphate (R00756, EC 2.7.1.11). Catalysed by 6-phosphofructokinase 1: PFK2 (111895437), LOC111918376 (111918376), LOC111915981 (111915981), PFK4 (111905840), LOC111908950 (111908950), LOC111906091 (111906091), LOC111895239 (111895239), LOC111876612 (111876612), LOC111886168 (111886168).
D-Fructose 1,6-bisphosphate <=> D-Glyceraldehyde 3-phosphate. D-Fructose 1,6-bisphosphate <=> Glycerone phosphate + D-Glyceraldehyde 3-phosphate (R01068, EC 4.1.2.13). Catalysed by fructose-bisphosphate aldolase, class I: LOC111920372 (111920372), LOC111913347 (111913347), LOC111911266 (111911266), LOC111906577 (111906577), LOC111894420 (111894420), LOC111876064 (111876064), LOC111880432 (111880432).
D-Ribose 5-phosphate <=> 5-Phospho-alpha-D-ribose 1-diphosphate. ATP + D-Ribose 5-phosphate <=> AMP + 5-Phospho-alpha-D-ribose 1-diphosphate (R01049, EC 2.7.6.1). Catalysed by ribose-phosphate pyrophosphokinase: LOC111898372 (111898372), LOC111907358 (111907358), LOC111878551 (111878551).
D-Glyceraldehyde 3-phosphate => 3-Phospho-D-glycerate. D-Glyceraldehyde 3-phosphate + NADP+ + H2O <=> 3-Phospho-D-glycerate + NADPH + H+ (R01058, EC 1.2.1.9). Catalysed by glyceraldehyde-3-phosphate dehydrogenase (NADP+): ALDH11A3 (111881660), 111881945.
D-Fructose 6-phosphate <=> D-Fructose 1,6-bisphosphate. Diphosphate + D-Fructose 6-phosphate <=> Orthophosphate + D-Fructose 1,6-bisphosphate (R00764, EC 2.7.1.90). Catalysed by diphosphate-dependent phosphofructokinase: LOC111891984 (111891984), LOC111921134 (111921134), LOC111907875 (111907875), LOC111909029 (111909029), LOC111875886 (111875886), LOC111878426 (111878426).
D-Fructose 1,6-bisphosphate => D-Fructose 6-phosphate. D-Fructose 1,6-bisphosphate + H2O <=> D-Fructose 6-phosphate + Orthophosphate (R00762, EC 3.1.3.11). Catalysed by fructose-1,6-bisphosphatase I: 111889456, 111899048, FBP (111890618), 111887115.
alpha-D-Glucose 6-phosphate <=> beta-D-Fructose 6-phosphate (R02740, EC 5.3.1.9). Catalysed by glucose-6-phosphate isomerase: 111890295, PGI1.
D-Gluconic acid => 6-Phospho-D-gluconate. ATP + D-Gluconic acid <=> ADP + 6-Phospho-D-gluconate (R01737, EC 2.7.1.12). Catalysed by gluconokinase: LOC111892506 (111892506), LOC111900956 (111900956).
D-Ribose <=> D-Ribose 5-phosphate. ATP + D-Ribose <=> ADP + D-Ribose 5-phosphate (R01051, EC 2.7.1.15). Catalysed by ribokinase: 111914101.
alpha-D-Ribose 1-phosphate <=> D-Ribose 5-phosphate (R01057, EC 5.4.2.2). Catalysed by phosphoglucomutase: LOC111890375 (111890375), PGM (111901682).
Deoxyribose <=> 2-Deoxy-D-ribose 5-phosphate. 2-Deoxy-D-ribose 5-phosphate + ADP <=> Deoxyribose + ATP (R02750, EC 2.7.1.15). Catalysed by ribokinase: 111914101.

Modules complete in this genome:
Pentose phosphate pathway (Pentose phosphate cycle) (M00004)
PRPP biosynthesis, ribose-5P => PRPP (M00005)
Pentose phosphate pathway, oxidative phase, glucose-6P => ribulose-5P (M00006)
Pentose phosphate pathway, non-oxidative phase, fructose-6P => ribose-5P (M00007)
